Organism: Hydrogenophilus thermoluteolus. Proteins placed by automatic annotation (unreviewed entries).

Sub-pathway: AMP from ADP
Step 1 of 1: adenylate kinase (EC 2.7.4.3). Genes: adk (HPTL_1516, A0A2Z6DZK8)
  AMP + ATP = 2 ADP [RHEA:12973]

Sub-pathway: AMP from adenine
Step 1 of 1: adenine phosphoribosyltransferase (EC 2.4.2.7). Genes: apt (HPTL_1792, A0A2Z6E0E4)
  AMP + diphosphate = 5-phospho-alpha-D-ribose 1-diphosphate + adenine [RHEA:16609]

Pathway: AMP biosynthesis via salvage pathway (purine metabolism) in Hydrogenophilus thermoluteolus.
